Path2Models BMID000000141357: Reactions with no subsystem (part 2 of 4)
Organism: Methylovorus sp. (strain MP688)
624 reactions and 408 genes.

160. MNXR37828_i, EC 1.14.13.-
   3 H(+) + NADP(+) + divinyl protochlorophyllide a ⇌ NADPH + 131-oxo-magnesium-protoporphyrin IX 13-monomethyl ester  (intracellular)

161. MNXR37827_i, EC 1.14.13.-
   3 H(+) + NADP(+) + 131-oxo-magnesium-protoporphyrin IX 13-monomethyl ester ⇌ NADPH + 131-hydroxy-magnesium-protoporphyrin IX 13-monomethyl ester  (intracellular)

162. MNXR52397_i, EC 1.14.13.-
   H2O + NADPH + magnesium-protoporphyrin IX 13-monomethyl ester ⇌ 3 H(+) + NADP(+) + 131-hydroxy-magnesium-protoporphyrin IX 13-monomethyl ester  (intracellular)

163. MNXR24381_i, EC 1.3.1.-
   a (1'-hydroxy-3',5'-dioxo-2'-(3''-oxobutanoyl)cyclohexyl)-3,5-dioxohexanethioate-[PKS-acp] + NADPH ⇌ a (1',5'-dihydroxy-3'-oxo-2'-(3''-oxobutanoyl)cyclohexyl)-3,5-dioxohexanethioate-[PKS-acp] + NADP(+)  (intracellular)
   Genes: MetaCyc_GHJT_2262_MONOMER

164. NADPH2:quinone oxidoreductase, EC 1.6.5.5
   a quinone + NADPH ⇌ NADP(+) + semiquinone  (intracellular)
   Genes: MetaCyc_GHJT_10_MONOMER
   KEGG R02364

165. MNXR24132_i, EC 1.3.1.10
   H(+) + a trans-Δ3-cis-Δ5-dodecenoyl-[acp] + NADPH ⇌ a cis-Δ5-dodecenoyl-[acp] + NADP(+)  (intracellular)

166. MNXR37315_i, EC 2.3.1.41
   a 3-oxo-cis-Δ7-tetradecenoyl-[acp] + CO(2) + holo-[acyl-carrier protein] ⇌ a cis-Δ5-dodecenoyl-[acp] + a malonyl-[acp]  (intracellular)
   Genes: MetaCyc_GHJT_909_MONOMER or MetaCyc_GHJT_1270_MONOMER or MetaCyc_GHJT_1458_MONOMER

167. MNXR64047_i, EC 2.3.1.41
   a cis-delta13-C32:1-[acp] + a malonyl-[acp] ⇌ a cis-delta15-3-oxo-C34:1-[acp] + CO(2) + holo-[acyl-carrier protein]  (intracellular)

168. MNXR64051_i, EC 1.1.1.100
   H(+) + a cis-delta15-3-oxo-C34:1-[acp] + NADPH ⇌ a cis-delta15-3-hydroxyC34:1-[acp] + NADP(+)  (intracellular)
   Genes: MetaCyc_GHJT_1460_MONOMER

169. NADPH:quinone oxidoreductase, EC 1.6.5.10, 1.6.5.2
   H(+) + a quinone + NADPH ⇌ a quinol + NADP(+)  (intracellular)
   Genes: MetaCyc_GHJT_10_MONOMER
   KEGG R07359

170. MNXR37177_i, EC 1.1.5.4
   a quinone + (S)-malate ⇌ a quinol + oxaloacetate  (intracellular)
   Genes: MetaCyc_GHJT_10_MONOMER or MetaCyc_GHJT_2154_MONOMER

171. citrate oxaloacetate-lyase (forming acetate from the pro-S carboxymethyl group of citrate), EC 4.1.3.6
   citrate ⇌ acetate + oxaloacetate  (intracellular)
   Genes: MPQ_0064
   KEGG R00362

172. O3-acetyl-L-serine:thiosulfate 2-amino-2-carboxyethyltransferase (reducing, L-cysteine-forming), EC 2.5.1.47, 2.5.1.49, 4.2.99.8
   H(+) + thioredoxin + trioxidosulfanidosulfate(1-) + O-acetyl-L-serine zwitterion ⇌ thioredoxin disulfide + acetate + L-cysteine zwitterion + HSO(3)(-)  (intracellular)
   Genes: MPQ_0680 or MPQ_0977 or MPQ_1954
   KEGG R04859

173. phenyl acetate acetylhydrolase, EC 3.1.1.2
   H2O + phenyl acetate ⇌ H(+) + acetate + phenol  (intracellular)
   Genes: MetaCyc_GHJT_1747_MONOMER
   KEGG R01241, R07342

174. aryl-sulfate sulfohydrolase, EC 3.1.6.1
   H(+) + phenol + sulfate ⇌ aryl sulfate + H2O  (intracellular)
   Genes: MetaCyc_GHJT_1331_MONOMER or MetaCyc_GHJT_1896_MONOMER or MetaCyc_GHJT_1992_MONOMER or MetaCyc_GHJT_2049_MONOMER or MetaCyc_GHJT_2228_MONOMER
   KEGG R01243

175. O3-Acetyl-L-serine acetate-lyase (adding hydrogen sulfide), EC 2.5.1.47
   2 H(+) + acetate + L-selenocysteine zwitterion ⇌ H(+) + O-acetyl-L-serine zwitterion + hydrogen selenide  (intracellular)
   Genes: MetaCyc_GHJT_680_MONOMER or MetaCyc_GHJT_977_MONOMER or MetaCyc_GHJT_1954_MONOMER
   KEGG R03601

176. MNXR21031_i
   (5-hydroxyindol-3-yl)acetaldehyde + L-cysteine zwitterion ⇌ 5-hydroxyindole thiazolidine carboxylate + H2O  (intracellular)

177. MNXR24160_i, EC 2.8.1.7
   L-cysteine zwitterion + an L-cysteine desulfurase ⇌ L-alanine zwitterion + an [L-cysteine desulfurase]-S-sulfanyl-L-cysteine  (intracellular)
   Genes: MetaCyc_GHJT_1850_MONOMER or MetaCyc_GHJT_1851_MONOMER

178. MNXR22178_i, EC 2.8.1.11
   a carboxy-adenylated small subunit of molybdopterin synthase + an [L-cysteine desulfurase]-S-sulfanyl-L-cysteine ⇌ a thiocarboxylated small subunit of molybdopterin synthase + AMP + an L-cysteine desulfurase  (intracellular)

179. MNXR63500_i, EC 2.8.1.12
   2 a small subunit of molybdopterin synthase + molybdopterin(3-) ⇌ 2 a thiocarboxylated small subunit of molybdopterin synthase + precursor Z + H2O  (intracellular)
   Genes: MetaCyc_GHJT_1730_MONOMER

180. MNXR9544_i, EC 4.1.99.18
   diphosphate(3-) + precursor Z ⇌ GTP  (intracellular)
   Genes: MetaCyc_GHJT_2287_MONOMER

181. MNXR22265_i
   AMP + an L-cysteine desulfurase + a thiocarboxy-adenylated-[ThiS-Protein] ⇌ an [L-cysteine desulfurase]-S-sulfanyl-L-cysteine + a carboxy-adenylated-[ThiS sulfur-carrier protein]  (intracellular)

182. MNXR49618_i
   an L-cysteine desulfurase + S-sulfanyl-[acceptor] ⇌ an [L-cysteine desulfurase]-S-sulfanyl-L-cysteine + a sulfur acceptor  (intracellular)
   Genes: MetaCyc_GHJT_1850_MONOMER

183. MNXR62633_i, EC 2.8.1.7
   H(+) + L-cysteine zwitterion + a sulfur acceptor ⇌ L-alanine zwitterion + S-sulfanyl-[acceptor]  (intracellular)
   Genes: MetaCyc_GHJT_1850_MONOMER

184. MNXR49040_i, EC 2.8.1.6
   H(+) + biotin + 2 5'-deoxyadenosine + 2 L-methionine zwitterion + an unsulfurated sulfur acceptor ⇌ dethiobiotin(1-) + 2 S-adenosyl-L-methionine + S-sulfanyl-[acceptor]  (intracellular)
   Genes: MetaCyc_GHJT_589_MONOMER

185. MNXR49860_i, EC 2.8.1.-
   H(+) + S-adenosyl-L-homocysteine + 5'-deoxyadenosine + L-methionine zwitterion + an unsulfurated sulfur acceptor + 2-methylthio-N-6-isopentyl adenosine-37 tRNA ⇌ 2 S-adenosyl-L-methionine + N-6-isopentyl adenosine-37 tRNA + S-sulfanyl-[acceptor]  (intracellular)
   Genes: MetaCyc_GHJT_2070_MONOMER

186. MNXR9218_i, EC 2.1.1.195
   2 H(+) + S-adenosyl-L-homocysteine + cobalt-precorrin-6A ⇌ S-adenosyl-L-methionine + cobalt-precorrin-5B  (intracellular)

187. MNXR9226_i, EC 3.7.1.12
   H2O + cobalt-precorrin-5A ⇌ H(+) + cobalt-precorrin-5B + acetaldehyde  (intracellular)

188. MNXR1047_i, EC 1.11.1.6
   2 H2O + acetaldehyde ⇌ hydrogen peroxide + ethanol  (intracellular)
   Genes: MetaCyc_GHJT_554_MONOMER or MetaCyc_GHJT_2149_MONOMER

189. MNXR23435_i, EC 3.1.3.1
   ethanol + phosphate ⇌ ethyl phosphate(2-) + H2O  (intracellular)
   Genes: MetaCyc_GHJT_1068_MONOMER

190. MNXR37817_i, EC 2.1.1.133
   S-adenosyl-L-homocysteine + cobalt-precorrin-5A ⇌ S-adenosyl-L-methionine + cobalt-precorrin-4  (intracellular)
   Genes: MetaCyc_GHJT_2064_MONOMER

191. MNXR37816_i, EC 2.1.1.131
   H(+) + S-adenosyl-L-methionine + cobalt-precorrin-3 ⇌ S-adenosyl-L-homocysteine + cobalt-precorrin-4  (intracellular)
   Genes: MetaCyc_GHJT_1469_MONOMER or MetaCyc_GHJT_2268_MONOMER

192. MNXR37815_i, EC 2.1.1.151
   H(+) + S-adenosyl-L-homocysteine + cobalt-precorrin-3 ⇌ S-adenosyl-L-methionine + cobalt-precorrin-2  (intracellular)

193. MNXR49698_i, EC 2.1.1.-
   S-adenosyl-L-homocysteine + a methylated methyl acceptor ⇌ S-adenosyl-L-methionine + a demethylated methyl acceptor  (intracellular)

194. MNXR24116_i
   H(+) + S-adenosyl-L-homocysteine + a [protein]-N5-methyl-L-glutamine ⇌ S-adenosyl-L-methionine + a [protein]-L-glutamine  (intracellular)
   Genes: MetaCyc_GHJT_968_MONOMER or MetaCyc_GHJT_2467_MONOMER

195. MNXR61902_i, EC 3.5.1.44
   H2O + a [protein]-L-glutamine ⇌ NH4(+) + peptidyl-glutamate  (intracellular)
   Genes: MetaCyc_GHJT_860_MONOMER or MetaCyc_GHJT_2641_MONOMER

196. MNXR61903_i, EC 2.1.1.80
   S-adenosyl-L-methionine + peptidyl-glutamate ⇌ a protein-L-glutamate--O5-methyl-ester + S-adenosyl-L-homocysteine  (intracellular)
   Genes: MetaCyc_GHJT_858_MONOMER or MetaCyc_GHJT_2643_MONOMER

197. MNXR62022_i, EC 3.1.1.61
   methanol + peptidyl-glutamate ⇌ a protein-L-glutamate--O5-methyl-ester + H2O  (intracellular)
   Genes: MetaCyc_GHJT_860_MONOMER or MetaCyc_GHJT_2641_MONOMER

198. MNXR35271_i, EC 2.1.1.64
   H(+) + S-adenosyl-L-homocysteine + ubiquinol-9 ⇌ S-adenosyl-L-methionine + 3-demethylubiquinol-9  (intracellular)
   Genes: MetaCyc_GHJT_1151_MONOMER

199. MNXR5286_i, EC 2.1.1.107
   H(+) + 2 S-adenosyl-L-homocysteine + precorrin-2(7-) ⇌ 2 S-adenosyl-L-methionine + uroporphyrinogen III(8-)  (intracellular)
   Genes: MetaCyc_GHJT_103_MONOMER

200. MNXR57541_i, EC 2.1.1.221
   H(+) + S-adenosyl-L-homocysteine + N1-methylguanine9 in tRNA ⇌ guanine9 in tRNA + S-adenosyl-L-methionine  (intracellular)
   Genes: MetaCyc_GHJT_2329_MONOMER

201. MNXR57540_i, EC 2.1.1.228
   H(+) + S-adenosyl-L-homocysteine + N1-methylguanine37 in tRNA ⇌ guanine37 in tRNA + S-adenosyl-L-methionine  (intracellular)
   Genes: MetaCyc_GHJT_2329_MONOMER

202. MNXR24120_i, EC 2.4.99.17
   2 H(+) + an epoxyqueuosine34 in tRNA + adenine + L-methionine zwitterion ⇌ a 7-aminomethyl-7-deazaguanosine34 in tRNA + S-adenosyl-L-methionine  (intracellular)
   Genes: MetaCyc_GHJT_2231_MONOMER

203. MNXR63854_i, EC 2.4.2.29
   7-ammoniomethyl-7-deazaguanine + a guanine34 in tRNA ⇌ a 7-aminomethyl-7-deazaguanosine34 in tRNA + guanine  (intracellular)
   Genes: MetaCyc_GHJT_2185_MONOMER

204. MNXR1632_i, EC 2.1.1.64
   H(+) + S-adenosyl-L-homocysteine + ubiquinol-8 ⇌ S-adenosyl-L-methionine + 3-demethylubiquinol-8  (intracellular)
   Genes: MetaCyc_GHJT_1678_MONOMER

205. R02961, EC 2.1.1.72
   H(+) + DNA-6-Methyl-Amino-Purines + S-adenosyl-L-homocysteine ⇌ DNA-Adenines + S-adenosyl-L-methionine  (intracellular)
   Genes: MetaCyc_GHJT_2040_MONOMER
   KEGG R02961

206. MNXR61481_i, EC 2.1.1.113
   H(+) + S-adenosyl-L-homocysteine + a DNA-N4-methylcytosine ⇌ DNA-Cytosines + S-adenosyl-L-methionine  (intracellular)
   Genes: MetaCyc_GHJT_2040_MONOMER

207. MNXR62389_i, EC 2.1.1.197
   S-adenosyl-L-homocysteine + malonyl-CoA methyl ester ⇌ S-adenosyl-L-methionine + malonyl-CoA  (intracellular)

208. MNXR63875_i, EC 6.4.1.2
   a biotinylated [BCCP dimer] + malonyl-CoA ⇌ a carboxylated-biotinylated [BCCP dimer] + acetyl-CoA(4-)  (intracellular)

209. MNXR19386_i, EC 2.3.1.180
   CoA + CO(2) + an acetoacetyl-[acp] ⇌ acetyl-CoA(4-) + a malonyl-[acp]  (intracellular)
   Genes: MetaCyc_GHJT_2729_MONOMER

210. MNXR64034_i, EC 2.3.1.41
   a cis-delta11-C30:1-[acp] + a malonyl-[acp] ⇌ a cis-delta13-3-oxo-C32:1-[acp] + CO(2) + holo-[acyl-carrier protein]  (intracellular)

211. MNXR64039_i, EC 1.1.1.100
   H(+) + a cis-delta13-3-oxo-C32:1-[acp] + NADPH ⇌ a cis-delta13-3-hydroxyC32:1-[acp] + NADP(+)  (intracellular)
   Genes: MetaCyc_GHJT_1460_MONOMER

212. MNXR64075_i, EC 1.1.1.100
   H(+) + a cis,cis-delta11,23-3-oxo-C42:2-[acp] + NADPH ⇌ a cis,cis-delta11,23-3-hydroxyC42:2-[acp] + NADP(+)  (intracellular)
   Genes: MetaCyc_GHJT_1460_MONOMER

213. MNXR23874_i, EC 1.1.1.100
   H(+) + NADPH + a 3-oxo-dodecanoyl-[acp] ⇌ a (R)-3-hydroxydodecanoyl-[acp] + NADP(+)  (intracellular)
   Genes: MetaCyc_GHJT_1460_MONOMER

214. MNXR23875_i, EC 4.2.1.59
   H2O + a trans dodec-2-enoyl-[acp] ⇌ a (R)-3-hydroxydodecanoyl-[acp]  (intracellular)

215. MNXR64058_i, EC 1.1.1.100
   H(+) + a cis,cis-delta5,17-3-oxo-C36:2-[acp] + NADPH ⇌ a cis,cis-delta5,17-3-hydroxyC36:2[acp] + NADP(+)  (intracellular)
   Genes: MetaCyc_GHJT_1460_MONOMER

216. MNXR64025_i, EC 1.1.1.100
   H(+) + a cis,cis-delta17,35-3-oxo-C54:2-[acp] + NADPH ⇌ a cis,cis-delta17,35-3-hydroxyC54:2-[acp] + NADP(+)  (intracellular)
   Genes: MetaCyc_GHJT_1460_MONOMER

217. MNXR23871_i, EC 1.1.1.100
   H(+) + NADPH + a 3-oxo-decanoyl-[acp] ⇌ NADP(+) + an (R)-3-hydroxydecanoyl-[acp]  (intracellular)
   Genes: MetaCyc_GHJT_1460_MONOMER

218. MNXR20342_i, EC 4.2.1.59
   H2O + a trans-Δ2-decenoyl-[acp] ⇌ an (R)-3-hydroxydecanoyl-[acp]  (intracellular)
   Genes: MetaCyc_GHJT_908_MONOMER

219. MNXR64037_i, EC 1.1.1.100
   H(+) + a cis,cis-delta9,21-3-oxo-C40:2-[acp] + NADPH ⇌ a cis,cis-delta9,21-3-hydroxyC40:2-[acp] + NADP(+)  (intracellular)
   Genes: MetaCyc_GHJT_1460_MONOMER

220. MNXR23868_i, EC 1.1.1.100
   H(+) + NADPH + a 3-oxo-octanoyl-[acp] ⇌ a (R)-3-hydroxyoctanoyl-[acp] + NADP(+)  (intracellular)
   Genes: MetaCyc_GHJT_1460_MONOMER

221. MNXR20007_i, EC 4.2.1.59
   H2O + a trans oct-2-enoyl-[acp] ⇌ a (R)-3-hydroxyoctanoyl-[acp]  (intracellular)

222. MNXR24442_i, EC 1.1.1.100
   NADPH + a 3-oxo-behenoyl-[acp] ⇌ NADP(+) + a (R)-3-hydroxybehenoyl-[acp]  (intracellular)
   Genes: MetaCyc_GHJT_1460_MONOMER

223. MNXR24505_i, EC 4.2.1.-
   H2O + a trans-docos-2-enoyl-[acp] ⇌ a (R)-3-hydroxybehenoyl-[acp]  (intracellular)

224. MNXR64011_i, EC 1.1.1.100
   H(+) + a cis,cis-delta13,31-3-oxo-C50:2-[acp] + NADPH ⇌ a cis,cis-delta13,31-3-hydroxy C50:2-[acp] + NADP(+)  (intracellular)
   Genes: MetaCyc_GHJT_1460_MONOMER

225. MNXR24130_i, EC 1.1.1.100
   H(+) + a 3-oxo-cis-Δ5-dodecenoyl-[acp] + NADPH ⇌ a 3R-hydroxy cis Δ5-dodecenoyl-[acp] + NADP(+)  (intracellular)
   Genes: MetaCyc_GHJT_1460_MONOMER

226. MNXR24131_i, EC 4.2.1.59
   a trans-Δ3-cis-Δ5-dodecenoyl-[acp] + H2O ⇌ a 3R-hydroxy cis Δ5-dodecenoyl-[acp]  (intracellular)
   Genes: MetaCyc_GHJT_1473_MONOMER

227. MNXR23878_i, EC 1.1.1.100
   H(+) + NADPH + a 3-oxo-myristoyl-[acp] ⇌ NADP(+) + an (3R)-3-hydroxymyristoyl-[acp]  (intracellular)
   Genes: MetaCyc_GHJT_1460_MONOMER

228. MNXR23879_i, EC 4.2.1.59
   H2O + a trans tetradec-2-enoyl-[acp] ⇌ an (3R)-3-hydroxymyristoyl-[acp]  (intracellular)

229. MNXR64052_i, EC 1.1.1.100
   H(+) + a cis-delta7-3-oxo-C26:1-[acp] + NADPH ⇌ a cis-delta7-3-hydroxyC26:1-[acp] + NADP(+)  (intracellular)
   Genes: MetaCyc_GHJT_1460_MONOMER

230. MNXR64073_i, EC 1.1.1.100
   H(+) + a cis,cis-delta9,27-3-oxo-C46:2-[acp] + NADPH ⇌ a cis,cis-delta9,27-3-hydroxyC46:2-[acp] + NADP(+)  (intracellular)
   Genes: MetaCyc_GHJT_1460_MONOMER

231. MNXR64065_i, EC 1.1.1.100
   H(+) + a cis,cis-delta15,27-3-oxo-C46:2-[acp] + NADPH ⇌ a cis,cis-delta15,27-3-hydroxyC46:2-[acp] + NADP(+)  (intracellular)
   Genes: MetaCyc_GHJT_1460_MONOMER

232. MNXR64059_i, EC 1.1.1.100
   H(+) + a cis,cis-delta19,37-3-oxo-C56:2-[acp] + NADPH ⇌ a cis,cis-delta19,37-3-hydroxy-C56:2-[acp] + NADP(+)  (intracellular)
   Genes: MetaCyc_GHJT_1460_MONOMER

233. MNXR23888_i, EC 1.1.1.100
   H(+) + a 3-oxo-petroslinoyl-[acp] + NADPH ⇌ a (R)-3-hydroxypetroselinoyl-[acp] + NADP(+)  (intracellular)
   Genes: MetaCyc_GHJT_1460_MONOMER

234. MNXR23889_i, EC 4.2.1.-
   a petrosel-2-enoyl-[acp] + H2O ⇌ a (R)-3-hydroxypetroselinoyl-[acp]  (intracellular)

235. MNXR21506_i, EC 1.1.1.100
   H(+) + a 3-oxo-glutaryl-[acp] methyl ester + NADPH ⇌ a 3R-hydroxyglutaryl-[acp] methyl ester + NADP(+)  (intracellular)
   Genes: MetaCyc_GHJT_1460_MONOMER

236. MNXR21507_i, EC 4.2.1.59
   a 3R-hydroxyglutaryl-[acp] methyl ester ⇌ an enoylglutaryl-[acp] methyl ester + H2O  (intracellular)

237. MNXR21508_i, EC 1.3.1.10
   H(+) + an enoylglutaryl-[acp] methyl ester + NADPH ⇌ a glutaryl-[acp] methyl ester + NADP(+)  (intracellular)

238. MNXR37413_i, EC 2.3.1.41
   a 3-oxo-pimelyl-[acp] methyl ester + CO(2) + holo-[acyl-carrier protein] ⇌ a glutaryl-[acp] methyl ester + a malonyl-[acp]  (intracellular)

239. MNXR64045_i, EC 2.3.1.41
   a cis-delta5-C24:1-[acp] + a malonyl-[acp] ⇌ a cis-delta7-3-oxo-C26:1-[acp] + CO(2) + holo-[acyl-carrier protein]  (intracellular)

240. MNXR64020_i, EC 2.3.1.41
   a cis-delta11-3-oxo-C30:1-[acp] + CO(2) + holo-[acyl-carrier protein] ⇌ a cis-delta9-C28:1-[acp] + a malonyl-[acp]  (intracellular)

241. MNXR64009_i, EC 2.3.1.41
   a cis-delta17-C36:1-[acp] + a malonyl-[acp] ⇌ a cis-delta19-3-oxo-C38:1-[acp] + CO(2) + holo-[acyl-carrier protein]  (intracellular)

242. MNXR64012_i, EC 1.1.1.100
   H(+) + a cis-delta19-3-oxo-C38:1-[acp] + NADPH ⇌ a cis-delta19-3-hydroxyC38:1-[acp] + NADP(+)  (intracellular)
   Genes: MetaCyc_GHJT_1460_MONOMER

243. MNXR64079_i, EC 1.1.1.100
   H(+) + a cis,cis-delta17,29-3-oxo-C48:2-[acp] + NADPH ⇌ a cis,cis-delta17,29-3-hydroxyC48:2-[acp] + NADP(+)  (intracellular)
   Genes: MetaCyc_GHJT_1460_MONOMER

244. MNXR64035_i, EC 1.1.1.100
   H(+) + a cis-delta9-3-oxo-C28:1-[acp] + NADPH ⇌ a cis-delta9-3-hydroxyC28:1-[acp] + NADP(+)  (intracellular)
   Genes: MetaCyc_GHJT_1460_MONOMER

245. MNXR64021_i, EC 1.1.1.100
   H(+) + a cis-delta11-3-oxo-C30:1-[acp] + NADPH ⇌ a cis-delta11-3-hydroxyC30:1-[acp] + NADP(+)  (intracellular)
   Genes: MetaCyc_GHJT_1460_MONOMER

246. MNXR64043_i, EC 1.1.1.100
   H(+) + a cis-delta21-3-oxo-C40:1-[acp] + NADPH ⇌ a cis-delta21-3-hydroxyC40:1-[acp] + NADP(+)  (intracellular)
   Genes: MetaCyc_GHJT_1460_MONOMER

247. MNXR64031_i, EC 1.1.1.100
   H(+) + a cis,cis-delta13,25-3-oxo-C44:2-[acp] + NADPH ⇌ a cis,cis-delta13,25-3-hydroxyC44:2-[acp] + NADP(+)  (intracellular)
   Genes: MetaCyc_GHJT_1460_MONOMER

248. MNXR23892_i, EC 1.1.1.100
   H(+) + a 3-oxo-cis-vaccenoyl-[acp] + NADPH ⇌ a (R)-3-hydroxy-cis-vaccenoyl-[acp] + NADP(+)  (intracellular)
   Genes: MetaCyc_GHJT_1460_MONOMER

249. MNXR23893_i, EC 4.2.1.59
   a (R)-3-hydroxy-cis-vaccenoyl-[acp] ⇌ a cis-vaccen-2-enoyl-[acp] + H2O  (intracellular)

250. MNXR20965_i, EC 1.1.1.100
   H(+) + a 3-oxo-cis-Δ7-tetradecenoyl-[acp] + NADPH ⇌ a 3R-hydroxy cis Δ7-tetradecenoyl-[acp] + NADP(+)  (intracellular)
   Genes: MetaCyc_GHJT_1460_MONOMER

251. MNXR20966_i, EC 4.2.1.59
   a 3R-hydroxy cis Δ7-tetradecenoyl-[acp] ⇌ a trans-Δ3-cis-Δ7-tetradecenoyl-[acp] + H2O  (intracellular)

252. MNXR20967_i, EC 1.3.1.10
   H(+) + a trans-Δ3-cis-Δ7-tetradecenoyl-[acp] + NADPH ⇌ a cis-Δ7-tetradecenoyl-[acp] + NADP(+)  (intracellular)

253. MNXR37316_i, EC 2.3.1.41
   a 3-oxo-cis-Δ9-hexadecenoyl-[acp] + CO(2) + holo-[acyl-carrier protein] ⇌ a cis-Δ7-tetradecenoyl-[acp] + a malonyl-[acp]  (intracellular)

254. MNXR64084_i, EC 2.3.1.41
   a cis-delta15-C34:1-[acp] + a malonyl-[acp] ⇌ a cis-delta17-3-oxo-C36:1-[acp] + CO(2) + holo-[acyl-carrier protein]  (intracellular)

255. MNXR64086_i, EC 1.1.1.100
   H(+) + a cis-delta17-3-oxo-C36:1-[acp] + NADPH ⇌ a cis-delta17-3-hydroxyC36:1-[acp] + NADP(+)  (intracellular)

256. MNXR64091_i, EC 1.1.1.100
   H(+) + a cis,cis-delta19,31-3-oxo-C50:2-[acp] + NADPH ⇌ a cis,cis-delta19,31-3-hydroxyC50:2-[acp] + NADP(+)  (intracellular)
   Genes: MetaCyc_GHJT_1460_MONOMER

257. MNXR64085_i, EC 1.1.1.100
   H(+) + a cis,cis-delta11,29-3-oxo-C48:2-[acp] + NADPH ⇌ a cis,cis-delta11,29-3-hydroxy C48:2-[acp] + NADP(+)  (intracellular)
   Genes: MetaCyc_GHJT_1460_MONOMER

258. MNXR64074_i, EC 1.1.1.100
   H(+) + a cis,cis-delta21,39-3-oxo-C58:2-[acp] + NADPH ⇌ a cis,cis-delta21,39-3-hydroxyC58:2-[acp] + NADP(+)  (intracellular)
   Genes: MetaCyc_GHJT_1460_MONOMER

259. MNXR64040_i, EC 1.1.1.100
   H(+) + a cis,cis-delta7,19-3-oxo-C38:2-[acp] + NADPH ⇌ a cis,cis-delta7,19-3-hydroxyC38:2-[acp] + NADP(+)  (intracellular)
   Genes: MetaCyc_GHJT_1460_MONOMER

260. MNXR21510_i, EC 1.1.1.100
   H(+) + a 3-oxo-pimelyl-[acp] methyl ester + NADPH ⇌ a 3R-hydroxypimelyl-[acp] methyl ester + NADP(+)  (intracellular)
   Genes: MetaCyc_GHJT_1460_MONOMER

261. MNXR21511_i, EC 4.2.1.59
   a 3R-hydroxypimelyl-[acp] methyl ester ⇌ an enoylpimelyl-[acp] methyl ester + H2O  (intracellular)

262. MNXR19616_i, EC 1.1.1.100
   H(+) + NADPH + a 3-oxoacyl-[acp] ⇌ NADP(+) + a (3R)-3-hydroxyacyl-[acyl-carrier protein]  (intracellular)
   Genes: MetaCyc_GHJT_1460_MONOMER

263. MNXR19611_i, EC 4.2.1.59
   H2O + a trans-2-enoyl-[acyl-carrier protein] ⇌ a (3R)-3-hydroxyacyl-[acyl-carrier protein]  (intracellular)
   Genes: MetaCyc_GHJT_1473_MONOMER

264. MNXR64024_i, EC 1.1.1.100
   H(+) + a cis,cis-delta5,23-3-oxo-C42:2-[acp] + NADPH ⇌ a cis,cis-delta5,23-3-hydroxyC42:2-[acp] + NADP(+)  (intracellular)
   Genes: MetaCyc_GHJT_1460_MONOMER

265. MNXR64017_i, EC 1.1.1.100
   H(+) + a cis,cis-delta15,33-3-oxo-C52:2-[acp] + NADPH ⇌ a cis,cis-delta15,33-3-hydroxy C52:2-[acp] + NADP(+)  (intracellular)
   Genes: MetaCyc_GHJT_1460_MONOMER

266. MNXR23932_i, EC 1.1.1.100
   H(+) + a 3-oxo-stearoyl-[acp] + NADPH ⇌ a (R)-3-hydroxystearoyl-[acp] + NADP(+)  (intracellular)

267. MNXR23933_i, EC 4.2.1.59
   a trans-octadec-2-enoyl-[acp] + H2O ⇌ a (R)-3-hydroxystearoyl-[acp]  (intracellular)

268. MNXR64056_i, EC 1.1.1.100
   H(+) + a cis,cis-delta7,25-3-oxo-C44:2-[acp] + NADPH ⇌ a cis,cis-delta7,25-3-hydroxyC44:2-[acp] + NADP(+)  (intracellular)
   Genes: MetaCyc_GHJT_1460_MONOMER

269. MNXR62742_i, EC 1.1.1.100
   H(+) + NADPH + a 3-oxo-docosapentaenoyl [acp] ⇌ NADP(+) + 3R-hydroxy-docosapentaenoyl [acp]  (intracellular)

270. MNXR20969_i, EC 1.1.1.100
   H(+) + a 3-oxo-cis-Δ9-hexadecenoyl-[acp] + NADPH ⇌ a 3R-hydroxy cis Δ9-hexadecenoyl-[acp] + NADP(+)  (intracellular)

271. MNXR20970_i, EC 4.2.1.59
   a 3R-hydroxy cis Δ9-hexadecenoyl-[acp] ⇌ a trans-Δ3-cis-Δ9-hexadecenoyl-[acp] + H2O  (intracellular)

272. MNXR20971_i, EC 1.3.1.10
   H(+) + a trans-Δ3-cis-Δ9-hexadecenoyl-[acp] + NADPH ⇌ NADP(+) + a palmitoleoyl-[acp]  (intracellular)

273. MNXR23864_i, EC 1.1.1.100
   H(+) + NADPH + a 3-oxo-hexanoyl-[acp] ⇌ an (R)-3-hydroxyhexanoyl-[acp] + NADP(+)  (intracellular)

274. MNXR23865_i, EC 4.2.1.59
   H2O + a trans hex-2-enoyl-[acp] ⇌ an (R)-3-hydroxyhexanoyl-[acp]  (intracellular)

275. MNXR62733_i, EC 1.1.1.100
   H(+) + NADPH + 3-oxo-eicosatrienoyl-CoA ⇌ NADP(+) + 3-hydroxy-eicosatrienoyl-CoA  (intracellular)
   Genes: MetaCyc_GHJT_1460_MONOMER

276. MNXR23861_i, EC 1.1.1.100
   H(+) + NADPH + an acetoacetyl-[acp] ⇌ NADP(+) + a (R)-3-hydroxybutanoyl-[acp]  (intracellular)
   Genes: MetaCyc_GHJT_1460_MONOMER

277. MNXR20006_i, EC 4.2.1.59
   H2O + a crotonyl-[acp] ⇌ a (R)-3-hydroxybutanoyl-[acp]  (intracellular)

278. MNXR62989_i, EC 1.1.1.100
   H(+) + NADPH + 3-oxo-docosapentaenoyl-CoA ⇌ NADP(+) + 3-hydroxy-docosapentaenoyl-CoA  (intracellular)
   Genes: MetaCyc_GHJT_1460_MONOMER

279. reduced-riboflavin:NADP+ oxidoreductase, EC 1.5.1.30, 1.5.1.41
   2 H(+) + riboflavin + NADPH ⇌ H(+) + reduced riboflavin + NADP(+)  (intracellular)
   Genes: MetaCyc_GHJT_1019_MONOMER or MetaCyc_GHJT_1964_MONOMER or MetaCyc_GHJT_1995_MONOMER
   KEGG R05707

280. RXN-14014
   (4S)-4-hydroxy-2,3,4,5-tetrahydro-(2S)-dipicolinate + NADPH + H(+) ⇌ (S)-2,3,4,5-tetrahydrodipicolinate(2-) + NADP(+) + H2O  (intracellular)
   Genes: MetaCyc_GHJT_1890_MONOMER

281. primary_alcohol:NADP+ oxidoreductase, EC 1.1.1.2, 1.1.1.71
   H(+) + aldehyde + NADPH ⇌ NADP(+) + a primary alcohol  (intracellular)
   Genes: MetaCyc_GHJT_774_MONOMER or MetaCyc_GHJT_1265_MONOMER or MetaCyc_GHJT_2636_MONOMER
   KEGG R00625, R07328

282. MNXR61450_i, EC 1.11.1.15
   [protein]-disulfide + H2O + a primary alcohol ⇌ alkyl hydroperoxide + 2 peptidyl-cysteine  (intracellular)
   Genes: MetaCyc_GHJT_227_MONOMER

283. MNXR57437_i, EC 1.11.2.3
   A + alkyl hydroperoxide ⇌ 2 a primary alcohol  (intracellular)
   Genes: MetaCyc_GHJT_133_MONOMER

284. phosphate-monoester phosphohydrolase, EC 3.1.3.1, 3.1.3.2
   a primary alcohol + phosphate ⇌ phosphate monoester (0) + H2O  (intracellular)
   Genes: MetaCyc_GHJT_1068_MONOMER
   KEGG R00626

285. Glycerophosphodiester glycerophosphohydrolase, EC 3.1.4.46
   H2O + glycerol 1-phosphodiester ⇌ H(+) + sn-glycerol 3-phosphate(2-) + a primary alcohol  (intracellular)
   KEGG R00857

286. MNXR37387_i, EC 1.1.2.8
   a primary alcohol + 2 an oxidized cytochrome c550 ⇌ aldehyde + 2 a reduced cytochrome c550  (intracellular)
   Genes: MetaCyc_GHJT_774_MONOMER

287. alcohol:azurin oxidoreductase, EC 1.1.9.1
   a primary alcohol + an oxidized azurin ⇌ aldehyde + a reduced azurin  (intracellular)
   Genes: MetaCyc_GHJT_774_MONOMER
   KEGG R09480

288. MNXR37386_i, EC 1.1.2.7
   2 an oxidized cytochrome cL + a primary alcohol ⇌ 2 a reduced cytochrome cL + aldehyde  (intracellular)
   Genes: MetaCyc_GHJT_774_MONOMER

289. MNXR62107_i, EC 1.8.1.-
   H2O + NAD(+) + a primary alcohol ⇌ H(+) + NADH(2-) + alkyl hydroperoxide  (intracellular)
   Genes: MetaCyc_GHJT_228_MONOMER

290. MNXR63926_i, EC 1.11.1.15
   thioredoxin + alkyl hydroperoxide ⇌ thioredoxin disulfide + H2O + a primary alcohol  (intracellular)
   Genes: MetaCyc_GHJT_227_MONOMER

291. L-methionine:thioredoxin-disulfide S-oxidoreductase [L-methionine (R)-S-oxide-forming], EC 1.8.4.14
   thioredoxin + L-methionine (R)-S-oxide zwitterion ⇌ thioredoxin disulfide + H2O + L-methionine zwitterion  (intracellular)
   Genes: MetaCyc_GHJT_549_MONOMER
   KEGG R07608

292. MNXR61744_i, EC 3.4.11.18
   H2O + a protein with N-terminal methionine ⇌ L-methionine zwitterion + a peptide  (intracellular)
   Genes: MetaCyc_GHJT_1485_MONOMER

293. MNXR57578_i, EC 4.1.99.19
   2 H(+) + 2-iminoacetate + 5'-deoxyadenosine + L-methionine zwitterion + 4-methylphenol + an oxidized electron acceptor ⇌ S-adenosyl-L-methionine + AH2 + L-tyrosine zwitterion  (intracellular)

294. MNXR58323_i, EC 1.14.19.-, 1.14.19.6
   2 H2O + linoleate + an oxidized electron acceptor ⇌ AH2 + oleate + dioxygen  (intracellular)
   Genes: MetaCyc_GHJT_350_MONOMER

295. D-amino-acid:(acceptor) oxidoreductase (deaminating), EC 1.4.99.1
   H2O + a D-amino acid + an oxidized electron acceptor ⇌ H(+) + NH4(+) + AH2 + a 2-oxocarboxylate  (intracellular)
   Genes: MetaCyc_GHJT_1873_MONOMER
   KEGG R07166

296. MNXR62325_i, EC 1.4.5.1
   H2O + an electron-transfer-related quinone + a D-amino acid ⇌ NH4(+) + a 2-oxocarboxylate + an electron-transfer-related quinol  (intracellular)
   Genes: MetaCyc_GHJT_1873_MONOMER

297. MNXR49865_i, EC 1.1.5.3
   glycerone phosphate + an electron-transfer-related quinol ⇌ an electron-transfer-related quinone + sn-glycerol 3-phosphate(2-)  (intracellular)
   Genes: MetaCyc_GHJT_581_MONOMER

298. MNXR49244_i, EC 1.1.5.-
   pyruvate + an electron-transfer-related quinol ⇌ an electron-transfer-related quinone + (R)-lactate  (intracellular)

299. MNXR49238_i, EC 1.4.5.-
   NH4(+) + pyruvate + an electron-transfer-related quinol ⇌ D-alanine zwitterion + H2O + an electron-transfer-related quinone  (intracellular)

300. MNXR21182_i
   4 H2O + 2 a peptidoglycan dimer (mycobacteria) ⇌ H(+) + a peptidoglycan with D,D cross-links (mycobacteria) + 4 D-alanine zwitterion + ω, mono-trans,octa-cis-decaprenyl diphosphate  (intracellular)

301. MNXR21181_i
   4 H2O + 2 a peptidoglycan dimer (mycobacteria) ⇌ H(+) + a peptidoglycan with L,D cross-links (mycobacteria) + 4 D-alanine zwitterion + ω, mono-trans,octa-cis-decaprenyl diphosphate  (intracellular)

302. MNXR21372_i, EC 2.4.1.-
   H(+) + ω, mono-trans,octa-cis-decaprenyl diphosphate + a peptidoglycan dimer (mycobacteria) ⇌ 2 N-acetylglucosamine--N-acetylmuramyl-(pentapeptide) pyrophosphoryl-decaprenol  (intracellular)
   Genes: MetaCyc_GHJT_475_MONOMER

303. MNXR62270_i, EC 2.4.1.227
   H(+) + N-acetylglucosamine--N-acetylmuramyl-(pentapeptide) pyrophosphoryl-decaprenol + UDP ⇌ N-acetylmuramoyl-pentapeptide-diphospho-decaprenol + UDP-N-acetyl-alpha-D-glucosamine(2-)  (intracellular)
   Genes: MetaCyc_GHJT_481_MONOMER

304. MNXR62269_i, EC 2.7.8.-
   UDP-N-acetylmuramoyl-L-alanyl-D-glutamyl-6-carboxy-L-lysyl-D-alanyl-D-alanine + trans,octacis-decaprenyl phosphate ⇌ N-acetylmuramoyl-pentapeptide-diphospho-decaprenol + UMP(2-)  (intracellular)
   Genes: MetaCyc_GHJT_478_MONOMER

305. MNXR61617_i, EC 2.7.8.6
   UMP(2-) + α-D-galactosyl-diphosphoundecaprenol ⇌ ditrans,octacis-undecaprenyl phosphate + UDP-alpha-D-galactose  (intracellular)
   Genes: MetaCyc_GHJT_105_MONOMER

306. MNXR37391_i, EC 2.7.8.13
   ditrans,octacis-undecaprenyl phosphate + UDP-N-acetylmuramoyl-L-alanyl-γ-D-glutamyl-L-lysyl-D-alanine ⇌ N-acetylmuramoyl-L-alanyl-γ-D-glutamyl-L-lysyl- D-alanyl-diphosphoundecaprenol + UMP(2-)  (intracellular)
   Genes: MetaCyc_GHJT_478_MONOMER

307. MNXR36198_i, EC 2.7.8.13
   UDP-N-acetylmuramoyl-L-alanyl-gamma-D-glutamyl-L-lysyl-D-alanyl-D-alanine(3-) + ditrans,octacis-undecaprenyl phosphate ⇌ undecaprenyldiphosphonato-N-acetylmuramoyl-L-alanyl-D-gamma-glutamyl-L-lysyl-D-alanyl-D-alanine + UMP(2-)  (intracellular)
   Genes: MetaCyc_GHJT_478_MONOMER

308. MNXR37458_i, EC 2.7.8.31
   UDP-D-glucose(2-) + ditrans,octacis-undecaprenyl phosphate ⇌ α-D-glucopyranosyl-diphosphoundecaprenol + UMP(2-)  (intracellular)
   Genes: MetaCyc_GHJT_1844_MONOMER

309. MNXR63879_i, EC 2.4.1.44
   H(+) + UDP + galactosyl-glucosyl-(heptosyl)3-Kdo2-lipid A-bisphosphate ⇌ UDP-alpha-D-galactose + glucosyl-(heptosyl)3-Kdo2-lipid A-bisphosphate  (intracellular)

310. MNXR37957_i, EC 2.7.1.-
   H(+) + ADP + glucosyl-(heptosyl)3-Kdo2-lipid A-bisphosphate ⇌ ATP + glucosyl-(heptosyl)3-Kdo2-lipid A-phosphate  (intracellular)

311. MNXR37956_i, EC 2.4.-.-
   H(+) + ADP + glucosyl-(heptosyl)3-Kdo2-lipid A-phosphate ⇌ ADP-L-glycero-beta-D-manno-heptose + glucosyl-(heptosyl)2-Kdo2-lipid A-phosphate  (intracellular)
   Genes: MetaCyc_GHJT_1903_MONOMER

312. MNXR37955_i, EC 2.7.1.-
   H(+) + ADP + glucosyl-(heptosyl)2-Kdo2-lipid A-phosphate ⇌ ATP + glucosyl-(heptosyl)2-Kdo2-lipid A  (intracellular)
   Genes: MetaCyc_GHJT_1916_MONOMER

313. MNXR63878_i, EC 2.4.1.-
   H(+) + UDP + glucosyl-(heptosyl)2-Kdo2-lipid A ⇌ UDP-D-glucose(2-) + (heptosyl)2-Kdo2-lipid A  (intracellular)
   Genes: MetaCyc_GHJT_1917_MONOMER

314. MNXR37951_i, EC 2.-.-.-
   H(+) + ADP + (heptosyl)2-Kdo2-lipid A ⇌ ADP-L-glycero-beta-D-manno-heptose + heptosyl-Kdo2-lipid A  (intracellular)
   Genes: MetaCyc_GHJT_1903_MONOMER

315. MNXR37961_i, EC 2.4.-.-
   H(+) + ADP + lipid A-core ⇌ ADP-L-glycero-beta-D-manno-heptose + galactosyl-(glucosyl)3-(heptosyl)3-Kdo2-lipid A-bisphosphate  (intracellular)

316. MNXR63881_i, EC 2.4.1.58
   H(+) + UDP + galactosyl-(glucosyl)3-(heptosyl)3-Kdo2-lipid A-bisphosphate ⇌ UDP-D-glucose(2-) + galactosyl-(glucosyl)2-(heptosyl)3-Kdo2-lipid A-bisphosphate  (intracellular)

317. MNXR63880_i, EC 2.4.1.73
   H(+) + UDP + galactosyl-(glucosyl)2-(heptosyl)3-Kdo2-lipid A-bisphosphate ⇌ UDP-D-glucose(2-) + galactosyl-glucosyl-(heptosyl)3-Kdo2-lipid A-bisphosphate  (intracellular)